Tricin biosynthesis

Organism: Fragaria vesca
Source: Plant Reactome R-FVE-9609573; GO: flavonoid biosynthetic process (GO:0009813)

Inferred computationally, by protein orthology, from the curated rice pathway; names of forms and residue numbers follow that pathway's proteins.

Parent pathway: Secondary metabolism

Steps (the source gives no order; links and order are inferred where one step's product is used by another):

Step 1. Desaturation of Naringenin
naringenin + 2OG + O2 → apigenin + SUCCA + H2O + CO2
Takes place in: cytosol
Enzyme or catalyst: Homologues of CYP93G1, flavone synthase activity (EC 1.14.20.5)
Where:
  naringenin = (S)-naringenin
  2OG = 2-oxoglutarate(2-)
  SUCCA = succinate(2-)
  Homologues of CYP93G1 = any of mrna12151.1-v1.0-hybrid, mrna12016.1-v1.0-hybrid, mrna13987.1-v1.0-hybrid, mrna18199.1-v1.0-hybrid, mrna19166.1-v1.0-hybrid
Leads to: step 2

Step 2. Conversion of apigenein to luteolin
NADPH + apigenin + O2 → H2O + luteolin + NADP+
Takes place in: cytosol
Leads to: step 3

Step 3. Conversion of luteolin to chrysoeriol
luteolin + AdoMet → Chrysoeriol + AdoHcy
Takes place in: cytosol
Where:
  AdoMet = S-adenosyl-L-methionine zwitterion
  Chrysoeriol = 4',5,7-trihydroxy-3'-methoxyflavone
  AdoHcy = S-adenosyl-L-homocysteine zwitterion
Leads to: step 4

Step 4. Conversion of chrysoeriol to selgin
Chrysoeriol + O2 + NADPH → H2O + Selgin + NADP+
Takes place in: cytosol
Enzyme or catalyst: mrna25801.1-v1.0-hybrid [endoplasmic reticulum membrane], flavonoid 3'-monooxygenase activity (EC 1.14.14.82)
Where:
  Selgin = 3'-O-methyltricetin
Leads to: step 5

Step 5. Conversion of selgin to tricin
Selgin + AdoMet → Tricin + AdoHcy
Takes place in: cytosol
Enzyme or catalyst: mrna18606.1-v1.0-hybrid, obsolete luteolin O-methyltransferase activity (EC 2.1.1.42)
Where:
  Tricin = 3',5'-di-O-methyltricetin

Genes (7): mrna12016.1-v1.0-hybrid, mrna12151.1-v1.0-hybrid, mrna13987.1-v1.0-hybrid, mrna18199.1-v1.0-hybrid, mrna18606.1-v1.0-hybrid, mrna19166.1-v1.0-hybrid, mrna25801.1-v1.0-hybrid